Ubiquinone biosynthesis in Dyella choica

Class: Cofactor biosynthesis. Proteins placed by automatic annotation (unreviewed entries).

Member: chorismate lyase (EC 4.1.3.40). Genes: ubiC (EKH80_05855, A0A3S0S250)
  chorismate = 4-hydroxybenzoate + pyruvate [RHEA:16505]
Member: 4-hydroxybenzoate polyprenyltransferase (EC 2.5.1.39). Genes: ubiA (EKH80_14895, A0A3S0S8U9)
  all-trans-octaprenyl diphosphate + 4-hydroxybenzoate = 4-hydroxy-3-(all-trans-octaprenyl)benzoate + diphosphate [RHEA:27782]
Member: 2-methoxy-6-polyprenyl-1,4-benzoquinol methylase (EC 2.1.1.201); demethylmenaquinone methyltransferase (EC 2.1.1.163). Genes: ubiE (EKH80_15055, A0A432M3Z5)
  a 2-methoxy-6-(all-trans-polyprenyl)benzene-1,4-diol + S-adenosyl-L-methionine = a 5-methoxy-2-methyl-3-(all-trans-polyprenyl)benzene-1,4-diol + S-adenosyl-L-homocysteine + H(+) [RHEA:28286]
  a 2-demethylmenaquinol + S-adenosyl-L-methionine = a menaquinol + S-adenosyl-L-homocysteine + H(+) [RHEA:42640]
Member: 3-demethylubiquinol 3-O-methyltransferase (EC 2.1.1.64); 2-polyprenyl-6-hydroxyphenol methylase (EC 2.1.1.222). Genes: ubiG (EKH80_16310, A0A3S0PKG8)
  a 3-demethylubiquinol + S-adenosyl-L-methionine = a ubiquinol + S-adenosyl-L-homocysteine + H(+) [RHEA:44380]
  a 3-(all-trans-polyprenyl)benzene-1,2-diol + S-adenosyl-L-methionine = a 2-methoxy-6-(all-trans-polyprenyl)phenol + S-adenosyl-L-homocysteine + H(+) [RHEA:31411]
Member: 3-demethoxyubiquinol 3-hydroxylase (EC 1.14.99.60). Genes: coq7 (EKH80_13360, A0A3S0RJW2)
  a 5-methoxy-2-methyl-3-(all-trans-polyprenyl)benzene-1,4-diol + AH2 + O2 = a 3-demethylubiquinol + A + H2O [RHEA:50908]
Other members. Genes: ubiJ (EKH80_10140, A0A3S0PP54), EKH80_08095 (A0A3S0R4D3), ubiB (EKH80_10135, A0A3S0SAA9), ubiK (EKH80_10055, A0A432M6R1), EKH80_08100 (A0A432M7H6)
